Anaplerotic Reactions in Chryseobacterium taihuense CGMCC 1 10941
Subsystem of EMBL GEMs Chryseobacterium taihuense CGMCC 1 10941, a genome-scale metabolic model of Chryseobacterium taihuense CGMCC 1 10941. It holds 5 reactions and 6 genes.
The model file names no subsystems; reactions are grouped by the subsystem or pathway that their identifiers have in BiGG, VMH, KEGG or MetaCyc, so a group may be only a fragment of its pathway.

1. Malic enzyme (NADP), EC 1.1.1.40
   L-Malate + Nicotinamide adenine dinucleotide phosphate -> CO2 + Nicotinamide adenine dinucleotide phosphate - reduced + Pyruvate  (cytosol)
   Genes: WP_089745002.1

2. Inorganic diphosphatase, EC 3.6.1.1
   H2O + Diphosphate -> H+ + 2 Phosphate  (cytosol)
   Genes: WP_089741125.1 or WP_089744637.1 or WP_089745357.1

3. Inorganic triphosphatase, EC 3.6.1.25
   H2O + Inorganic triphosphate -> H+ + Phosphate + Diphosphate  (cytosol)
   Genes: WP_089741125.1 or WP_089744637.1

4. Phosphoenolpyruvate carboxylase, EC 4.1.1.31
   CO2 + H2O + Phosphoenolpyruvate -> H+ + Oxaloacetate + Phosphate  (cytosol)
   Genes: WP_089743823.1

5. Phosphoenolpyruvate carboxykinase, EC 4.1.1.49
   ATP + Oxaloacetate -> ADP + CO2 + Phosphoenolpyruvate  (cytosol)
   Genes: WP_089741879.1